# Lipid metabolism > fatty acid biosynthesis > citrate shuttle > cytosolic NAD-dependent malate dehydrogenase

Organism: Oryza sativa Kitaake
Source: MapMan bin assignment (PLAZA 5.0)

Genes assigned to this bin (2):
- OsKitaake04g217100
- OsKitaake10g132600

Identifier: 5.1.1.3
Parent bin: Lipid metabolism > fatty acid biosynthesis > citrate shuttle
